# RNA processing > organelle machinery > pre-mRNA splicing > mitochondrial RNA splicing > splicing factor (ABO5)

Organism: Glycine max
Source: MapMan bin assignment (PLAZA 5.0)

Genes assigned to this bin (1):
- LOC100795211 (pentatricopeptide repeat-containing protein At1g51965, mitochondrial)

Identifier: 16.11.4.2.3
Parent bin: RNA processing > organelle machinery > pre-mRNA splicing > mitochondrial RNA splicing
